Pathway: Integrated stress response (ISR) signaling pathway - Paenilisteria newyorkensis
KEGG pathway lnw04156
Organism: Paenilisteria newyorkensis (Prokaryotes > Bacteria > Bacilli > Paenilisteria)
The steps and any description are KEGG's general ones. This genome's genes are matched to them by orthology.
Class: Cellular Processes > Cell growth and death

[Genes]
* OTR81_08255: tRNA-Met [K14230]
* OTR81_11155: tRNA-Met [K14230]
* OTR81_11160: tRNA-Ile [K14230]
* OTR81_11170: tRNA-Met [K14230]
* dnaK (OTR81_12355): molecular chaperone DnaK [K04043]
* groL (OTR81_09255): chaperonin GroEL [K04077; EC 5.6.1.7]
